EMBL GEMs Roseinatronobacter thiooxidans ALG1: Oxidative Phosphorylation
Organism: Roseinatronobacter thiooxidans ALG1
16 reactions and 19 genes.
The model file names no subsystems; reactions are grouped by the subsystem or pathway that their identifiers have in BiGG, VMH, KEGG or MetaCyc, so a group may be only a fragment of its pathway.

- Ubiquinone-8 [cytosol] + D-Glucose [periplasm] + H2O [periplasm] → Ubiquinol-8 [cytosol] + D-Gluconate [periplasm] + H+ [periplasm]. Glucose dehydrogenase (ubiquinone-8 as acceptor) (periplasm), encoded by WP_071470084.1.
- L-Lactate + Ubiquinone-8 → Pyruvate + Ubiquinol-8 in the cytosol. L-Lactate dehydrogenase (ubiquinone) (EC 1.1.2.3), encoded by WP_071469613.1 or WP_071470823.1.
- H+ + Nicotinamide adenine dinucleotide phosphate - reduced + Ubiquinone-8 → Nicotinamide adenine dinucleotide phosphate + Ubiquinol-8 in the cytosol. NADPH Quinone Reductase (Ubiquinone-8), encoded by WP_084386205.1.
- Nicotinamide adenine dinucleotide + Nicotinamide adenine dinucleotide phosphate - reduced → Nicotinamide adenine dinucleotide - reduced + Nicotinamide adenine dinucleotide phosphate in the cytosol. NAD transhydrogenase (EC 1.6.1.3), encoded by WP_071469203.1 and WP_071469204.1.
- 2 H+ [cytosol] + Nitrate [cytosol] + Ubiquinol-8 [cytosol] → H2O [cytosol] + Nitrite [cytosol] + Ubiquinone-8 [cytosol] + 2 H+ [extracellular space]. Nitrate reductase (Ubiquinol-8), encoded by WP_071469774.1 and WP_071469775.1 and WP_071469776.1 and WP_071469777.1.
- 5 H+ + 3 Nicotinamide adenine dinucleotide - reduced + Nitrite → 2 H2O + 3 Nicotinamide adenine dinucleotide + Ammonium in the cytosol. Nitrite Reductase (NADH) (EC 1.7.1.4), no gene assigned.
- 2 H+ [cytosol] + Nitrate [cytosol] + Ubiquinol-8 [cytosol] → H2O [cytosol] + Nitrite [cytosol] + Ubiquinone-8 [cytosol] + 2 H+ [periplasm]. Nitrate reductase (Ubiquinol-8) (periplasm), encoded by WP_071469774.1 and WP_071469775.1 and WP_071469776.1 and WP_071469777.1.
- H+ + Nicotinamide adenine dinucleotide phosphate - reduced + Ubiquinone → Nicotinamide adenine dinucleotide phosphate + Ubiquinol in the cytosol. QRr, encoded by WP_084386420.1.
- Nicotinamide adenine dinucleotide - reduced [cytosol] + Nicotinamide adenine dinucleotide phosphate [cytosol] + 2 H+ [extracellular space] → 2 H+ [cytosol] + Nicotinamide adenine dinucleotide [cytosol] + Nicotinamide adenine dinucleotide phosphate - reduced [cytosol]. NAD(P) transhydrogenase (EC 1.6.1.1), encoded by WP_071469203.1 and WP_071469204.1.
- Nicotinamide adenine dinucleotide - reduced [cytosol] + Nicotinamide adenine dinucleotide phosphate [cytosol] + 2 H+ [periplasm] → 2 H+ [cytosol] + Nicotinamide adenine dinucleotide [cytosol] + Nicotinamide adenine dinucleotide phosphate - reduced [cytosol]. NAD(P) transhydrogenase (periplasm) (EC 1.6.1.1), encoded by WP_071469203.1 and WP_071469204.1.
- H+ + Nicotinamide adenine dinucleotide phosphate - reduced + Oxidized thioredoxin → Nicotinamide adenine dinucleotide phosphate + Reduced thioredoxin in the cytosol. Thioredoxin reductase (NADPH) (EC 1.8.1.9), encoded by WP_071468842.1 or WP_071469376.1 or WP_071470881.1 or (WP_071468372.1 and WP_071470881.1) or (WP_071469376.1 and WP_071470881.1).
- 2 H+ [cytosol] + 2 Ferricytochrome c [cytosol] + Ubiquinol [cytosol] → 2 H+ [extracellular space] + 2 Ferrocytochrome c C42H53FeN8O6S2 [cytosol] + Ubiquinone [cytosol]. CYO1a, no gene assigned.
- 0.5 O2 + 2 Ferrocytochrome c C42H53FeN8O6S2 → H2O + 2 Ferricytochrome c in the cytosol. CYO1b, encoded by WP_071470679.1 and WP_071470860.1 and WP_071470861.1 and WP_084386491.1.
- L-Lactate + Menaquinone 8 → Menaquinol 8 + Pyruvate in the cytosol. L-Lactate dehydrogenase (menaquinone) (EC 1.1.2.3), encoded by WP_071469613.1 or WP_071470823.1.
- 2 H+ [cytosol] + Menaquinol 8 [cytosol] + Nitrate [cytosol] → H2O [cytosol] + Menaquinone 8 [cytosol] + Nitrite [cytosol] + 2 H+ [extracellular space]. Nitrate reductase (Menaquinol-8), encoded by WP_071469774.1 and WP_071469775.1 and WP_071469776.1 and WP_071469777.1.
- 2 H+ [cytosol] + Menaquinol 8 [cytosol] + Nitrate [cytosol] → H2O [cytosol] + Menaquinone 8 [cytosol] + Nitrite [cytosol] + 2 H+ [periplasm]. Nitrate reductase (Menaquinol-8) (periplasm), encoded by WP_071469774.1 and WP_071469775.1 and WP_071469776.1 and WP_071469777.1.